Pathway: Lysine biosynthesis - Xanthomonas cucurbitae
KEGG pathway xcz00300
Organism: Xanthomonas cucurbitae (Prokaryotes > Bacteria > other Gammaproteobacteria > Xanthomonas)
Genes are placed on KEGG's reference pathway by orthology. The organism may not use every step.
Only part of this genome's gene assignments is listed here.
Class: Metabolism > Amino acid metabolism

Lysine biosynthesis, succinyl-DAP pathway, aspartate => lysine (module M00016, complete in this genome):
(1) L-Aspartate => 4-Phospho-L-aspartate. ATP + L-Aspartate <=> ADP + 4-Phospho-L-aspartate (R00480, EC 2.7.2.4). Catalysed by bifunctional aspartokinase / homoserine dehydrogenase 1: EBN15_07765; bifunctional diaminopimelate decarboxylase / aspartate kinase: EBN15_12530.
(2) 4-Phospho-L-aspartate => L-Aspartate 4-semialdehyde. L-Aspartate 4-semialdehyde + Orthophosphate + NADP+ <=> 4-Phospho-L-aspartate + NADPH + H+ (R02291, EC 1.2.1.11). Catalysed by aspartate-semialdehyde dehydrogenase: EBN15_08520.
(3) L-Aspartate 4-semialdehyde => (2S,4S)-4-Hydroxy-2,3,4,5-tetrahydrodipicolinate. L-Aspartate 4-semialdehyde + Pyruvate <=> (2S,4S)-4-Hydroxy-2,3,4,5-tetrahydrodipicolinate + H2O (R10147, EC 4.3.3.7). Catalysed by 4-hydroxy-tetrahydrodipicolinate synthase: EBN15_07570.
(4) (2S,4S)-4-Hydroxy-2,3,4,5-tetrahydrodipicolinate => 2,3,4,5-Tetrahydrodipicolinate. 2,3,4,5-Tetrahydrodipicolinate + NAD+ + H2O <=> (2S,4S)-4-Hydroxy-2,3,4,5-tetrahydrodipicolinate + NADH + H+ (R04198, EC 1.17.1.8). Catalysed by 4-hydroxy-tetrahydrodipicolinate reductase: EBN15_07945. Alternatively: 2,3,4,5-Tetrahydrodipicolinate + NADP+ + H2O <=> (2S,4S)-4-Hydroxy-2,3,4,5-tetrahydrodipicolinate + NADPH + H+ (R04199, EC 1.17.1.8). Catalysed by 4-hydroxy-tetrahydrodipicolinate reductase: EBN15_07945.
(5) 2,3,4,5-Tetrahydrodipicolinate => N-Succinyl-2-L-amino-6-oxoheptanedioate. Succinyl-CoA + 2,3,4,5-Tetrahydrodipicolinate + H2O <=> CoA + N-Succinyl-2-L-amino-6-oxoheptanedioate (R04365, EC 2.3.1.117). Catalysed by 2,3,4,5-tetrahydropyridine-2,6-dicarboxylate N-succinyltransferase: dapD (EBN15_06015).
(6) N-Succinyl-2-L-amino-6-oxoheptanedioate <=> N-Succinyl-LL-2,6-diaminoheptanedioate. N-Succinyl-LL-2,6-diaminoheptanedioate + 2-Oxoglutarate <=> N-Succinyl-2-L-amino-6-oxoheptanedioate + L-Glutamate (R04475, EC 2.6.1.17). Catalysed by acetylornithine/N-succinyldiaminopimelate aminotransferase: EBN15_15280.
(7) N-Succinyl-LL-2,6-diaminoheptanedioate => LL-2,6-Diaminoheptanedioate. N-Succinyl-LL-2,6-diaminoheptanedioate + H2O <=> Succinate + LL-2,6-Diaminoheptanedioate (R02734, EC 3.5.1.18). Catalysed by succinyl-diaminopimelate desuccinylase: dapE (EBN15_06025).
(8) LL-2,6-Diaminoheptanedioate <=> meso-2,6-Diaminoheptanedioate (R02735, EC 5.1.1.7). Catalysed by diaminopimelate epimerase: EBN15_16235.
(9) meso-2,6-Diaminoheptanedioate => L-Lysine. meso-2,6-Diaminoheptanedioate <=> L-Lysine + CO2 (R00451, EC 4.1.1.20). Catalysed by bifunctional diaminopimelate decarboxylase / aspartate kinase: EBN15_12530.

Further reactions:
* 2-Oxoadipate <=> L-2-Aminoadipate. L-2-Aminoadipate + 2-Oxoglutarate <=> 2-Oxoadipate + L-Glutamate (R01939, EC 2.6.1.39). Catalysed by 2-aminoadipate transaminase: EBN15_07940.
* meso-2,6-Diaminoheptanedioate => UDP-N-acetylmuramoyl-L-alanyl-gamma-D-glutamyl-meso-2,6-diaminopimelate. ATP + UDP-N-acetylmuramoyl-L-alanyl-D-glutamate + meso-2,6-Diaminoheptanedioate <=> ADP + Orthophosphate + UDP-N-acetylmuramoyl-L-alanyl-gamma-D-glutamyl-meso-2,6-diaminopimelate (R02788, EC 6.3.2.13). Catalysed by UDP-N-acetylmuramoyl-L-alanyl-D-glutamate--2,6-diaminopimelate ligase: EBN15_02955.
* UDP-N-acetylmuramoyl-L-alanyl-gamma-D-glutamyl-meso-2,6-diaminopimelate => UDP-N-acetylmuramoyl-L-alanyl-D-glutamyl-6-carboxy-L-lysyl-D-alanyl-D-alanine. ATP + UDP-N-acetylmuramoyl-L-alanyl-gamma-D-glutamyl-meso-2,6-diaminopimelate + D-Alanyl-D-alanine <=> ADP + Orthophosphate + UDP-N-acetylmuramoyl-L-alanyl-D-glutamyl-6-carboxy-L-lysyl-D-alanyl-D-alanine (R04617, EC 6.3.2.10). Catalysed by UDP-N-acetylmuramoyl-tripeptide--D-alanyl-D-alanine ligase: murF (EBN15_02960).
* L-Homoserine <=> L-Aspartate 4-semialdehyde. L-Homoserine + NAD+ <=> L-Aspartate 4-semialdehyde + NADH + H+ (R01773, EC 1.1.1.3). Catalysed by homoserine dehydrogenase: EBN15_13225; bifunctional aspartokinase / homoserine dehydrogenase 1: EBN15_07765.
* L-Homoserine <=> L-Aspartate 4-semialdehyde. L-Homoserine + NADP+ <=> L-Aspartate 4-semialdehyde + NADPH + H+ (R01775, EC 1.1.1.3). Catalysed by homoserine dehydrogenase: EBN15_13225; bifunctional aspartokinase / homoserine dehydrogenase 1: EBN15_07765.

Modules complete in this genome:
* Lysine biosynthesis, succinyl-DAP pathway, aspartate => lysine (M00016)
